DUMP biosynthesis in Amycolatopsis acidiphila

Class: Pyrimidine metabolism. Proteins placed by automatic annotation (unreviewed entries).

Sub-pathway: dUMP from dCTP
Step 1 of 1: dCTP deaminase (dUMP-forming) (EC 3.5.4.30). Genes: dcd (FNH06_09650, A0A558AGQ0)
  dCTP + 2 H2O = dUMP + NH4(+) + diphosphate [RHEA:19205]

Sub-pathway: dUMP from dCTP (dUTP route)
Step 2 of 2: dUTP diphosphatase (EC 3.6.1.23). Genes: dut (FNH06_35535, A0A557ZV23)
  dUTP + H2O = dUMP + diphosphate + H(+) [RHEA:10248]
